# Predicted complex CAB39-CAB39L-STK11-STRADA and others
Organism: Homo sapiens
Complex Portal accession: CPX-19418

Components:
- STK11 (Serine/threonine-protein kinase STK11, UniProt Q15831)
- STRADA (STE20-related kinase adapter protein alpha, UniProt Q7RTN6)
- STRADB (STE20-related kinase adapter protein beta, UniProt Q9C0K7)
- CAB39L (Calcium-binding protein 39-like, UniProt Q9H9S4)
- CAB39 (Calcium-binding protein 39, UniProt Q9Y376)

hu.MAP: huMAP3_01132.1
Evidence: machine learning method evidence used in automatic assertion (ECO:0008004)